Target: Slc22a1
Organism: Rattus norvegicus (translated from human by orthology)
Evidence: text mining, prediction, high-throughput screens or automatic expansion of pathway diagrams; not curated as such by hand
Identifier: Q63089
Protein name: Solute carrier family 22 member 1

Text-mined or predicted regulation:
- Hnf4a induces transcription of Slc22a1 [GEREDB, PAZAR, DoRothEA confidence D; PMID 16436500]
- Ppara (Peroxisome proliferator-activated receptor alpha) induces transcription of Slc22a1 [GEREDB; PMID 15458920]
- Transcription factors without a cited paper, each regulates transcription of Slc22a1: A0A8I5ZMQ8, Egr1, Esr1, Foxa1 [PAZAR, DoRothEA confidence D]